Organism: Candidatus Accumulibacter adjunctus. Proteins placed by automatic annotation (unreviewed entries).

Sub-pathway: (R)-pantoate from 3-methyl-2-oxobutanoate
Step 1 of 2: 3-methyl-2-oxobutanoate hydroxymethyltransferase (EC 2.1.2.11). Genes: panB (AW08_02215, A0A011MBL3)
  (6R)-5,10-methylene-5,6,7,8-tetrahydrofolate + 3-methyl-2-oxobutanoate + H2O = 2-dehydropantoate + (6S)-5,6,7,8-tetrahydrofolate [RHEA:11824]

Sub-pathway: beta-alanine from L-aspartate
Step 1 of 1: aspartate 1-decarboxylase (EC 4.1.1.11). Genes: panD (AW08_02213, A0A011MX32)
  L-aspartate + H(+) = beta-alanine + CO2 [RHEA:19497]

Sub-pathway: (R)-pantothenate from (R)-pantoate and beta-alanine
Step 1 of 1: pantoate--beta-alanine ligase (AMP-forming) (EC 6.3.2.1). Genes: panC (AW08_02214, A0A011NR68)
  (R)-pantoate + beta-alanine + ATP = (R)-pantothenate + AMP + diphosphate + H(+) [RHEA:10912]

Pathway: (R)-pantothenate biosynthesis (cofactor biosynthesis) in Candidatus Accumulibacter adjunctus.
